Erythritol degradation in Devosia lucknowensis

Class: Carbohydrate metabolism. Proteins placed by automatic annotation (unreviewed entries).

Member: L-erythrulose-1-phosphate isomerase (EC 5.3.1.33). Genes: tpiA (SAMN06295905_1007, A0A1Y6EVN9)
  L-erythrulose 1-phosphate = D-erythrulose 4-phosphate [RHEA:49588]
